Solute transport > carrier-mediated transport > ZIP family > metal cation transporter (IAR)
Durio zibethinus, MapMan bin assignment (PLAZA 5.0)

Identifier: 24.2.11.3
Parent bin: Solute transport > carrier-mediated transport > ZIP family

Genes assigned to this bin (2):
- Duzib251G0084
- Duzib268G0472
